Pathway: Homologous recombination - Psychrosphaera ytuae
KEGG pathway psym03440
Organism: Psychrosphaera ytuae (Prokaryotes > Bacteria > other Gammaproteobacteria > Psychrosphaera)
Derived from the reference map by orthology, which does not show that the pathway is active here.
Class: Genetic Information Processing > Replication and repair

Homologous recombination (HR) is essential for the accurate repair of DNA double-strand breaks (DSBs), potentially lethal lesions. HR takes place in the late S-G2 phase of the cell cycle and involves the generation of a single-stranded region of DNA, followed by strand invasion, formation of a Holliday junction, DNA synthesis using the intact strand as a template, branch migration and resolution. It is investigated that RecA/Rad51 family proteins play a central role. The breast cancer susceptibility protein Brca2 and the RecQ helicase BLM (Bloom syndrome mutated) are tumor suppressors that maintain genome integrity, at least in part, through HR.

Genes:
* recJ (J1N51_06645): single-stranded-DNA-specific exonuclease RecJ [K07462; EC 3.1.-.-]
* ssb (J1N51_10525): single-stranded DNA-binding protein [K03111]
* J1N51_09355: DNA replication/repair protein RecF [K03629]
* recO (J1N51_06680): DNA repair protein RecO [K03584]
* recR (J1N51_04615): recombination protein RecR [K06187]
* recA (J1N51_07045): recombinase RecA [K03553]
* polA (J1N51_11015): DNA polymerase I [K02335; EC 2.7.7.7]
* ruvA (J1N51_04355): Holliday junction branch migration protein RuvA [K03550]
* ruvB (J1N51_04350): Holliday junction branch migration DNA helicase RuvB [K03551; EC 5.6.2.4]
* ruvC (J1N51_04360): crossover junction endodeoxyribonuclease RuvC [K01159; EC 3.1.21.10]
* recG (J1N51_11045): ATP-dependent DNA helicase RecG [K03655; EC 5.6.2.4]
* recB (J1N51_02245): exodeoxyribonuclease V subunit beta [K03582; EC 3.1.11.5]
* recC (J1N51_02250): exodeoxyribonuclease V subunit gamma [K03583; EC 3.1.11.5]
* recD (J1N51_02240): exodeoxyribonuclease V subunit alpha [K03581; EC 3.1.11.5]
* dnaE (J1N51_04820): DNA polymerase III subunit alpha [K02337; EC 2.7.7.7]
* dnaN (J1N51_09360): DNA polymerase III subunit beta [K02338; EC 2.7.7.7]
* dnaX (J1N51_04660): DNA polymerase III subunit gamma/tau [K02343; EC 2.7.7.7]
* holA (J1N51_02645): DNA polymerase III subunit delta [K02340; EC 2.7.7.7]
* J1N51_00275: hypothetical protein [K02341; EC 2.7.7.7]
* dnaQ (J1N51_00635): DNA polymerase III subunit epsilon [K02342; EC 2.7.7.7]
* J1N51_11205: DNA polymerase III subunit epsilon [K02342; EC 2.7.7.7]
* J1N51_09480: DUF3283 domain-containing protein [K02345; EC 2.7.7.7]
* J1N51_12825: DNA polymerase III subunit chi [K02339; EC 2.7.7.7]
* priA (J1N51_07480): primosomal protein N' [K04066; EC 5.6.2.4]
* priB (J1N51_10735): primosomal replication protein N [K02686]
* J1N51_04755: primosomal replication protein [K04067]
